A KEGG organism pathway
Organism: Anneissia japonica (feather star) (Eukaryotes > Animals > other Deuterostomes > Echinoderms)
Projected from a reference pathway through KEGG orthologs, so not all of it need apply to this organism.

Reactions:
* Phosphatidylcholine => Linoleate. Phosphatidylcholine + H2O <=> 1-Acyl-sn-glycero-3-phosphocholine + Linoleate (R07064, EC 3.1.1.4). Catalysed by secretory phospholipase A2: 117120535; calcium-independent phospholipase A2: 117122335.
* Linoleate => 9(10)-EpOME. Linoleate + Oxygen + NADPH + H+ <=> 9(10)-EpOME + NADP+ + H2O (R07055, EC 1.14.14.1). Catalysed by cytochrome P450 family 2 subfamily J: 117111890, 117111891; cytochrome P450 family 3 subfamily A: 117114624.
* Linoleate => 12(13)-EpOME. Linoleate + Oxygen + NADPH + H+ <=> 12(13)-EpOME + NADP+ + H2O (R07056, EC 1.14.14.1). Catalysed by cytochrome P450 family 2 subfamily J: 117111890, 117111891; cytochrome P450 family 3 subfamily A: 117114624.

This pathway is Linoleic acid metabolism - Anneissia japonica (feather star).
KEGG pathway ajc00591
Class: Metabolism > Lipid metabolism
